UMP biosynthesis via salvage pathway in Nocardia aurantiaca

Class: Pyrimidine metabolism. Proteins placed by automatic annotation (unreviewed entries).

Sub-pathway: UMP from uracil
Step 1 of 1: uracil phosphoribosyltransferase (EC 2.4.2.9). Genes: upp (GLP40_02830, A0A6I3KUI3)
  UMP + diphosphate = 5-phospho-alpha-D-ribose 1-diphosphate + uracil [RHEA:13017]
